Q651R0
Organism: Oryza sativa Japonica Group

Ligands in cell-cell communication lists:
1. Os05g0518300: listed by PlantPhoneDB; from orthologs
2. Q94J26: listed by PlantPhoneDB; from orthologs